Putative Transporters in Salinarimonas rosea DSM 21201
Subsystem of EMBL GEMs Salinarimonas rosea DSM 21201, a genome-scale metabolic model of Salinarimonas rosea DSM 21201. It holds 3 reactions and 1 gene.
The model file names no subsystems; reactions are grouped by the subsystem or pathway that their identifiers have in BiGG, VMH, KEGG or MetaCyc, so a group may be only a fragment of its pathway.

- D-Galactarate [extracellular space] + H+ [extracellular space] <-> D-Galactarate [cytosol] + H+ [cytosol]. D-galactarte transport via proton symport, reversible, no gene assigned.
- 4-Aminobutanoate [cytosol] + L-Glutamate [extracellular space] <-> L-Glutamate [cytosol] + 4-Aminobutanoate [extracellular space]. 4-aminobutyrate/glutamate antiport, no gene assigned.
- H+ [extracellular space] + Phenylpropanoate [extracellular space] <-> H+ [cytosol] + Phenylpropanoate [cytosol]. 3-phenylpropionate transport via proton symport, reversible, encoded by WP_029029693.1.